L-serine biosynthesis in Trichechus manatus latirostris

Class: Amino-acid biosynthesis. Proteins placed by automatic annotation (unreviewed entries).

Sub-pathway: L-serine from 3-phospho-D-glycerate
Step 1 of 3: phosphoglycerate dehydrogenase (EC 1.1.1.95). Genes: PHGDH (A0A2Y9DSK2)
  (2R)-3-phosphoglycerate + NAD(+) = 3-phosphooxypyruvate + NADH + H(+) [RHEA:12641]
Step 2 of 3: phosphoserine transaminase (EC 2.6.1.52). Genes: PSAT1 (A0A2Y9DY77)
  O-phospho-L-serine + 2-oxoglutarate = 3-phosphooxypyruvate + L-glutamate [RHEA:14329]
Step 3 of 3: phosphoserine phosphatase (EC 3.1.3.3). Genes: PSPH (A0A2Y9DTL6)
  O-phospho-L-serine + H2O = L-serine + phosphate [RHEA:21208]
  O-phospho-D-serine + H2O = D-serine + phosphate [RHEA:24873]
